EMBL GEMs Paenibacillus taiwanensis DSM 18679: Methionine Metabolism
Organism: Paenibacillus taiwanensis DSM 18679
17 reactions and 13 genes.
The model file names no subsystems; reactions are grouped by the subsystem or pathway that their identifiers have in BiGG, VMH, KEGG or MetaCyc, so a group may be only a fragment of its pathway.

1. Adenosylhomocysteinase (AHCi), EC 3.3.1.1
   S-Adenosyl-L-homocysteine + H2O <=> Adenosine + L-Homocysteine  (cytosol)
   Genes: WP_028544964.1

2. Cystathionine beta synthase (CYSTS), EC 4.2.1.22
   L-Homocysteine + L-Serine => L-Cystathionine + H2O  (cytosol)
   Genes: WP_051287164.1

3. Cystathionine g lyase (CYSTGL), EC 4.4.1.1
   L-Cystathionine + H2O => 2-Oxobutanoate + L-Cysteine + Ammonium  (cytosol)
   Genes: WP_028546064.1

4. O-succinylhomoserine lyase (L-cysteine) (SHSL1), EC 2.5.1.48
   L-Cysteine + O-Succinyl-L-homoserine => L-Cystathionine + H+ + Succinate  (cytosol)
   Genes: WP_028547059.1

5. Cystathionine b-lyase (CYSTL), EC 4.4.1.8
   L-Cystathionine + H2O => L-Homocysteine + Ammonium + Pyruvate  (cytosol)
   Genes: WP_028545865.1 or WP_028546064.1 or WP_028546065.1 or WP_028547059.1

6. Methionine synthase (METS), EC 2.1.1.13
   5-Methyltetrahydrofolate + L-Homocysteine => H+ + L-Methionine + 5,6,7,8-Tetrahydrofolate  (cytosol)
   Genes: WP_028545272.1 or WP_028545436.1

7. Methionine adenosyltransferase (METAT), EC 2.5.1.6
   ATP + H2O + L-Methionine => S-Adenosyl-L-methionine + Phosphate + Diphosphate  (cytosol)
   Genes: WP_028543947.1

8. Methionine g lyase (METGL), EC 4.4.1.11
   H2O + L-Methionine => 2-Oxobutanoate + Ammonium + Methanethiol  (cytosol)
   Genes: WP_028546682.1

9. METS (METS_1), EC 2.1.1.13
   5-Methyltetrahydrofolate + L-Homocysteine => L-Methionine + 5,6,7,8-Tetrahydrofolate  (cytosol)
   Genes: WP_028545436.1

10. S-adenosylhomocysteine nucleosidase (AHCYSNS), EC 3.2.2.9
   S-Adenosyl-L-homocysteine + H2O => Adenine + S-Ribosyl-L-homocysteine  (cytosol)
   Genes: WP_028545032.1

11. 1 2 dihydroxy 3 keto 5 methylthiopentene dioxygenase  2 keto 4 methylthiobutyrate (DKMD2K)
   O2 + 1 2 dihydroxy 3 keto 5 methylthiopentene => Formate + 2-keto-4-methylthiobutyrate  (cytosol)
   Genes: WP_028545435.1

12. Homoserine O trans acetylase (HSERTA), EC 2.3.1.31
   Acetyl-CoA + L-Homoserine <=> Coenzyme A + O Acetyl L homoserine  (cytosol)
   Genes: WP_028547059.1 or WP_036697651.1

13. O acetylhomoserine  thiol  lyase (AHSERL2), EC 2.5.1.49
   Hydrogen sulfide + O Acetyl L homoserine => Acetate + H+ + L-Homocysteine  (cytosol)
   Genes: WP_028547059.1

14. Homoserine O-succinyltransferase (HSST), EC 2.3.1.46
   L-Homoserine + Succinyl-CoA => Coenzyme A + O-Succinyl-L-homoserine  (cytosol)
   Genes: WP_036697651.1

15. O succinylhomoserine lyase  H2S (SHSL2), EC 2.5.1.-, 2.5.1.48
   Hydrogen sulfide + O-Succinyl-L-homoserine => L-Homocysteine + Succinate  (cytosol)
   Genes: WP_028546064.1

16. O-succinylhomoserine lyase (H2S) (SHSL2r), EC 2.5.1.48
   Hydrogen sulfide + O-Succinyl-L-homoserine => H+ + L-Homocysteine + Succinate  (cytosol)
   Genes: WP_028547059.1

17. O succinylhomoserine lyase  elimination   reversible (SHSL4r), EC 4.2.99.9
   H2O + O-Succinyl-L-homoserine => 2-Oxobutanoate + H+ + Ammonium + Succinate  (cytosol)
   Genes: WP_028546064.1